RNA biosynthesis > RNA polymerase II-dependent transcription > transcription initiation > basal transcription factor (TFIIb)
Oryza alta, MapMan bin assignment (PLAZA 5.0)

Identifier: 15.3.3.2
Parent bin: RNA biosynthesis > RNA polymerase II-dependent transcription > transcription initiation

Genes assigned to this bin (2):
- GWHGAZTO052462
- GWHGAZTO098861
